A KEGG organism pathway
Organism: Alloactinosynnema sp. L-07 (Prokaryotes > Bacteria > Actinomycetota > Alloactinosynnema)
Genes are placed on KEGG's reference pathway by orthology. The organism may not use every step.

Interactions and regulation (reference wiring, genes placed by orthology)
* Key: -> activation, -| inhibition, => induced expression, =| repressed expression, --- binding, -+- dissociation, ..> indirect effect, -/- lost interaction, ... state change.
* CRK59788 [penP] -| beta-Lactam antibiotics
* beta-Lactam antibiotics -| CRK58433 [ftsI]
* beta-Lactam antibiotics -> CRK61530 [oppA] group (CRK61530 [oppA], CRK61531 [oppB], CRK61532 [oppC], CRK61533 [oppD], CRK61534 [oppF]) (indirect effect)
* CRK61530 [oppA] group -> CRK57453 [nagZ]/CRK61072 [nagZ]/CRK62215 [nagZ] (indirect effect)

Genes
* CRK57453: Beta-hexosaminidase [K01207; EC 3.2.1.52]
* CRK61072: Beta-hexosaminidase [K01207; EC 3.2.1.52]
* CRK62215: Beta-hexosaminidase [K01207; EC 3.2.1.52]
* CRK58433: Cell division protein FtsI [Peptidoglycan synthetase] [K03587; EC 3.4.16.4]
* CRK61534: Oligopeptide transport ATP-binding protein OppF (TC 3.A.1.5.1) [K10823]
* CRK61530: Oligopeptide ABC transporter, periplasmic oligopeptide-binding protein OppA (TC 3.A.1.5.1) [K15580]
* CRK61531: Oligopeptide transport system permease protein OppB (TC 3.A.1.5.1) [K15581]
* CRK61532: Oligopeptide transport system permease protein OppC (TC 3.A.1.5.1) [K15582]
* CRK61533: Oligopeptide transport system permease protein OppB (TC 3.A.1.5.1) [K15583]
* CRK59788: hypothetical protein [K17836; EC 3.5.2.6]

The pathway described above: beta-Lactam resistance - Alloactinosynnema sp. L-07
KEGG pathway alo01501
Class: Human Diseases > Drug resistance: antimicrobial

The beta-lactam antibiotics are the most widely used group of antibiotics, which exert their effect by interfering with the structural crosslinking of peptidoglycans in bacterial cell walls. Over the past decades, a rapid increase in the number of beta-lactam-resistant clinical isolates is observed. Bacterial resistance to beta-lactam antibiotics can be achieved by any of the following strategies: producing inactivating enzymes called beta-lactamases, altering the beta-lactam targets of penicillin-binding proteins (PBPs), reducing transport of beta-lactams into the periplasmic space via changes in porins, and using the mechanisms for exclusion of beta-lactams by way of efflux pumps. Resistance may result from intrinsic properties of organisms, through gene mutations, and through plasmid- and transposon-specified genes.
